APC/C:Cdc20 mediated degradation of mitotic proteins

Organism: Dictyostelium discoideum
Source: Reactome R-DDI-176409; GO: regulation of exit from mitosis (GO:0007096)

Inferred computationally, by protein orthology, from the curated human pathway; names of forms and residue numbers follow that pathway's proteins.

Evidence (PubMed): 15949434, 10465783

Part of: Activation of APC/C and APC/C:Cdc20 mediated degradation of mitotic proteins
Child pathways:
- APC:Cdc20 mediated degradation of cell cycle proteins prior to satisfation of the cell cycle checkpoint
- APC/C:Cdc20 mediated degradation of Securin
- APC/C:Cdc20 mediated degradation of Cyclin B

Steps:

(1) Activation of APC/C:Cdc20 by dissociation of Cdc20:phospho-APC/C from Cdc20:phospho-APC/C:Mad2:Bub3:BubR1
Equation: MCC:APC/C complex => hBUBR1:hBUB3:MAD2* complex + CDC20:p-APC/C
Takes place in: cytosol
Where:
  MCC:APC/C complex = complex of phosphorylated anaphase promoting complex (APC/C), hBUBR1:hBUB3:MAD2*:CDC20 complex
  phosphorylated anaphase promoting complex (APC/C) = complex of Ghost homologue of ANAPC16, ANAPC5, Ghost homologue of ANAPC7, ANAPC1, anapc3, anapc11, UBE2E1 (DDB_G0281833), CDC26, anapc6, anapc8, Homologues of UBE2D1, ANAPC2, UBE2S, UBE2C, anapc10, ANAPC4, Ghost homologue of ANAPC15
  Homologues of UBE2D1 = any of UBE2D1 (DDB_G0290547), ubcB(1-147)
  hBUBR1:hBUB3:MAD2*:CDC20 complex = complex of BUB3, mad2l1-1, bub1, CDC20
  hBUBR1:hBUB3:MAD2* complex = complex of BUB3, mad2l1-1, bub1
  CDC20:p-APC/C = complex of phosphorylated anaphase promoting complex (APC/C), CDC20
Evidence (PubMed): 11535616
Follows, from another pathway: Binding of the MCC complex to the APC/C complex (in Inactivation of APC/C via direct inhibition of the APC/C complex)
Leads on, in another pathway, to: Dissociation of Cdc20 from APC/C complex (in Conversion from APC/C:Cdc20 to APC/C:Cdh1 in late anaphase)

Genes (sub-pathways included) (60): DDB_G0281833, DDB_G0290547, adrm1-1, anapc1, anapc10, anapc11, anapc2, anapc3, anapc4, anapc5, anapc6, anapc8, bub1, bub3, cdc20, cdc26, cycA, cycD, mad2l1-1, nek2, psmA1, psmA2, psmA3, psmA4, psmA5, psmA6, psmA7, psmB2, psmB3, psmB4-1, psmB5, psmB6, psmB7, psmC1, psmC2, psmC3, psmC4, psmC5, psmC6, psmD1, psmD11, psmD12, psmD13, psmD14, psmD2, psmD3, psmD6, psmD7, psmD8-1, ubcB, ube2c, ube2s, ubqB, ubqD, ubqF, ubqG, ubqH, ubqI, ubqJ, ubqO